L-threonine biosynthesis in Gelidibacter gilvus

Class: Amino-acid biosynthesis. Proteins placed by automatic annotation (unreviewed entries).

Sub-pathway: L-threonine from L-aspartate
Step 1 of 5: aspartate kinase (EC 2.7.2.4). Genes: ESZ48_02100 (A0A4Q0XJY4), ESZ48_02415 (A0A4Q0XLM7)
  L-aspartate + ATP = 4-phospho-L-aspartate + ADP [RHEA:23776]
Step 1 of 5: aspartate kinase (EC 2.7.2.4); homoserine dehydrogenase (EC 1.1.1.3). Genes: thrA (ESZ48_05425, A0A4Q0XJI5), thrA (ESZ48_04105, A0A4Q0XKT6)
  L-aspartate + ATP = 4-phospho-L-aspartate + ADP [RHEA:23776]
  L-homoserine + NAD(+) = L-aspartate 4-semialdehyde + NADH + H(+) [RHEA:15757]
  L-homoserine + NADP(+) = L-aspartate 4-semialdehyde + NADPH + H(+) [RHEA:15761]
Step 2 of 5: aspartate-semialdehyde dehydrogenase (EC 1.2.1.11). Genes: asd (ESZ48_01150, A0A4Q0XKL5)
  L-aspartate 4-semialdehyde + phosphate + NADP(+) = 4-phospho-L-aspartate + NADPH + H(+) [RHEA:24284]
Step 4 of 5: homoserine kinase (EC 2.7.1.39). Genes: thrB (ESZ48_05430, A0A4Q0XI87)
  L-homoserine + ATP = O-phospho-L-homoserine + ADP + H(+) [RHEA:13985]
Step 5 of 5: threonine synthase (EC 4.2.3.1). Genes: ESZ48_05435 (A0A4Q0XI70)
  O-phospho-L-homoserine + H2O = L-threonine + phosphate [RHEA:10840]
